A KEGG organism pathway
Organism: Micromonospora endophytica (Prokaryotes > Bacteria > Actinomycetota > Micromonospora)
Genes are placed on KEGG's reference pathway by orthology. The organism may not use every step.
Only part of this genome's gene assignments is listed here.

Genes:
* dnaK (Jiend_27250): molecular chaperone DnaK [K04043]
* groL2 (Jiend_33780): 60 kDa chaperonin 2 [K04077; EC 5.6.1.7]
* groL1 (Jiend_36770): 60 kDa chaperonin 1 [K04077; EC 5.6.1.7]

Name of this pathway: Integrated stress response (ISR) signaling pathway - Micromonospora endophytica
KEGG pathway meno04156
Class: Cellular Processes > Cell growth and death
